Glyoxylate cycle in Corynebacterium liangguodongii

Class: Carbohydrate metabolism. Proteins placed by automatic annotation (unreviewed entries).

Sub-pathway: (S)-malate from isocitrate
Step 2 of 2: malate synthase (EC 2.3.3.9). Genes: glcB (C3E79_10865, A0A2S0WGK8)
  glyoxylate + acetyl-CoA + H2O = (S)-malate + CoA + H(+) [RHEA:18181]
